1-deoxy-D-xylulose 5-phosphate biosynthesis in Rivibacter subsaxonicus

Class: Metabolic intermediate biosynthesis. Proteins placed by automatic annotation (unreviewed entries).

Sub-pathway: 1-deoxy-D-xylulose 5-phosphate from D-glyceraldehyde 3-phosphate and pyruvate
Step 1 of 1: 1-deoxy-D-xylulose-5-phosphate synthase (EC 2.2.1.7). Genes: dxs (EV670_0728, A0A4Q7W283)
  D-glyceraldehyde 3-phosphate + pyruvate + H(+) = 1-deoxy-D-xylulose 5-phosphate + CO2 [RHEA:12605]
